A KEGG organism pathway
Organism: Panthera tigris altaica (Amur tiger) (Eukaryotes > Animals > Mammals > Carnivora)
Derived from the reference map by orthology, which does not show that the pathway is active here.

## Interactions and regulation (reference wiring, genes placed by orthology)
  Key: -> activation, -| inhibition, => induced expression, =| repressed expression, --- binding, -+- dissociation, ..> indirect effect, -/- lost interaction, ... state change.
  NFS1 -> TST
  TST -> MOCS3
  NFS1 -> MOCS3
  URM1 -> MOCS3
  MOCS2 --- MOCS3

## Genes
  TST (102965667): thiosulfate sulfurtransferase [K01011; EC 2.8.1.1, 2.8.1.2]
  MOCS2 (102955204): molybdenum cofactor synthesis 2 [K03635; EC 2.8.1.12]
  NFS1 (102967252): NFS1, cysteine desulfurase [K04487; EC 2.8.1.7]
  MOCS3 (102964107): molybdenum cofactor synthesis 3 [K11996; EC 2.7.7.80, 2.8.1.11]
  URM1 (102972528): ubiquitin related modifier 1 [K12161]
  CTU2 (102949301): cytosolic thiouridylase subunit 2 [K14169]

The pathway described above: Sulfur relay system - Panthera tigris altaica (Amur tiger)
KEGG pathway ptg04122
Class: Genetic Information Processing > Folding, sorting and degradation
